# 18 > 4 > 4 > 8

Organism: Solanum tuberosum
Source: MapMan bin assignment (Mercator4 v7, UniTato)

Genes assigned to this bin (1):
- Soltu.DM.01G035990

Identifier: 18.4.4.8
Parent bin: Protein modification > phosphorylation > CAMK protein kinase activities
